Organism: Chryseobacterium piperi. Proteins placed by automatic annotation (unreviewed entries).

Sub-pathway: CMP-3-deoxy-D-manno-octulosonate from 3-deoxy-D-manno-octulosonate and CTP
Step 1 of 1: 3-deoxy-manno-octulosonate cytidylyltransferase (EC 2.7.7.38). Genes: kdsB (IQ37_11355, A0A086BCH9)
  3-deoxy-alpha-D-manno-oct-2-ulosonate + CTP = CMP-3-deoxy-beta-D-manno-octulosonate + diphosphate [RHEA:23448]

Pathway: CMP-3-deoxy-D-manno-octulosonate biosynthesis (nucleotide-sugar biosynthesis) in Chryseobacterium piperi.
